Organism: Phanerochaete carnosa HHB-10118-sp. Proteins placed by automatic annotation (unreviewed entries).

Member: glycogen(starch) synthase (EC 2.4.1.11). Genes: PHACADRAFT_187812 (K5UND3)
  [(1->4)-alpha-D-glucosyl](n) + UDP-alpha-D-glucose = [(1->4)-alpha-D-glucosyl](n+1) + UDP + H(+) [RHEA:18549]
Other members. Genes: PHACADRAFT_249739 (K5V946)

Pathway: glycogen biosynthesis (glycan biosynthesis) in Phanerochaete carnosa HHB-10118-sp.
